Gut microbiome atlas model msp_0951: genome-scale metabolic model of unclassified Alistipes (metagenomic species pangenome msp_0951)
An automatically built model of a metagenomic species pangenome from the Human Gut Microbiome Atlas. It has no gene rules.

The model has 1598 reactions, 1503 metabolites and 0 genes. Metabolites by compartment: cytosol 1358, boundary 144, extracellularC 1.
The model file names no subsystems; reactions are grouped by the subsystem or pathway that their identifiers have in BiGG, VMH, KEGG or MetaCyc, so a group may be only a fragment of its pathway.

Subsystems (reactions, genes):
- Reactions with no subsystem: 505, 0
- Transport: 155, 0
- Exchange and demand reactions: 136, 0
- Purine metabolism: 60, 0
- Fatty acid biosynthesis: 46, 0
- Pyrimidine metabolism: 45, 0
- Porphyrin and chlorophyll metabolism: 22, 0
- Glycine, serine and threonine metabolism: 20, 0
- Cysteine and methionine metabolism: 19, 0
- Phenylalanine, tyrosine and tryptophan biosynthesis: 18, 0
- Aminoacyl-tRNA biosynthesis: 18, 0
- Arginine and proline metabolism: 17, 0
- Galactose metabolism: 17, 0
- Glycolysis / Gluconeogenesis: 16, 0
- Nicotinate and nicotinamide metabolism: 16, 0
- Terpenoid backbone biosynthesis: 16, 0
- Alanine, aspartate and glutamate metabolism: 15, 0
- Starch and sucrose metabolism: 14, 0
- Lysine biosynthesis: 14, 0
- Ubiquinone and other terpenoid-quinone biosynthesis: 14, 0
- Valine, leucine and isoleucine degradation: 14, 0
- Diterpenoid biosynthesis: 14, 0
- Amino sugar and nucleotide sugar metabolism: 13, 0
- One carbon pool by folate: 13, 0
- Valine, leucine and isoleucine biosynthesis: 13, 0
- Folate biosynthesis: 12, 0
- Pantothenate and CoA biosynthesis: 11, 0
- Fructose and mannose metabolism: 11, 0
- Lipopolysaccharide biosynthesis: 11, 0
- Riboflavin metabolism: 10, 0
- Citrate cycle (TCA cycle): 10, 0
- Glycerophospholipid metabolism: 10, 0
- Glycerolipid metabolism: 10, 0
- Pentose phosphate pathway: 10, 0
- Histidine metabolism: 10, 0
- Drug metabolism - other enzymes: 10, 0
- Glyoxylate and dicarboxylate metabolism: 9, 0
- Pyruvate metabolism: 9, 0
- Fatty Acid Degradation: 9, 0
- Pentose and glucuronate interconversions: 8, 0
- Thiamine metabolism: 8, 0
- Butanoate metabolism: 7, 0
- Peptidoglycan biosynthesis: 7, 0
- Vitamin B6 metabolism: 6, 0
- Propanoate metabolism: 6, 0
- Tyrosine metabolism: 6, 0
- Taurine and hypotaurine metabolism: 5, 0
- Glutathione metabolism: 5, 0
- Streptomycin biosynthesis: 5, 0
- Methane metabolism: 5, 0
- Cyanoamino acid metabolism: 5, 0
- Phenylalanine metabolism: 4, 0
- Biotin metabolism: 4, 0
- Inositol phosphate metabolism: 4, 0
- Aminobenzoate degradation: 4, 0
- L-idonate degradation: 4, 0
- Retinol metabolism: 4, 0
- Primary bile acid biosynthesis: 4, 0
- Phenylpropanoid biosynthesis: 4, 0
- Benzoate degradation: 4, 0
- Sphingolipid metabolism: 4, 0
- Ether lipid metabolism: 4, 0
- Lipoic acid metabolism: 4, 0
- D-Glutamine and D-glutamate metabolism: 3, 0
- beta-Alanine metabolism: 3, 0
- Sulfur metabolism: 3, 0
- Steroid hormone biosynthesis: 3, 0
- alpha-Linolenic acid metabolism: 3, 0
- Nitrotoluene degradation: 3, 0
- D-Alanine metabolism: 2, 0
- Nitrogen metabolism: 2, 0
- Carbon fixation in photosynthetic organisms: 2, 0
- enterobacterial common antigen biosynthesis: 2, 0
- Selenocompound metabolism: 2, 0
- Butirosin and neomycin biosynthesis: 2, 0
- Naphthalene degradation: 2, 0
- adenosylcobalamin biosynthesis II (aerobic): 2, 0
- superpathway of fatty acid biosynthesis II (plant): 2, 0
- Chloroalkane and chloroalkene degradation: 2, 0
- (aminomethyl)phosphonate degradation: 1, 0
- pyruvate fermentation to acetate and lactate I: 1, 0
- C5-Branched dibasic acid metabolism: 1, 0
- superoxide radicals degradation: 1, 0
- glucose and glucose-1-phosphate degradation: 1, 0
- superpathway of chorismate metabolism: 1, 0
- S-methyl-5-thio-alpha-D-ribose 1-phosphate degradation II: 1, 0
- sorbitol biosynthesis II: 1, 0
- choline-O-sulfate degradation: 1, 0
- Synthesis and degradation of ketone bodies: 1, 0
- superpathway of (Kdo)2-lipid A biosynthesis: 1, 0
- succinoglycan biosynthesis: 1, 0
- D-arabinose degradation II: 1, 0
- sedoheptulose bisphosphate bypass: 1, 0
- L-lysine biosynthesis I: 1, 0
- methylglyoxal degradation VI: 1, 0
- Tryptophan metabolism: 1, 0
- Lysine degradation: 1, 0
- superpathway of seleno-compound metabolism: 1, 0
- D-Arginine and D-ornithine metabolism: 1, 0
- lactose degradation II: 1, 0
- Polycyclic aromatic hydrocarbon degradation: 1, 0
- poly(ribitol phosphate) wall teichoic acid biosynthesis I (B. subtilis): 1, 0
- Biosynthesis of ansamycins: 1, 0
- Caprolactam degradation: 1, 0
- Metabolism of xenobiotics by cytochrome P450: 1, 0
- oxalate degradation II: 1, 0
- superpathway of L-arginine and L-ornithine degradation: 1, 0
- long-chain fatty acid activation: 1, 0
- N-Glycan biosynthesis: 1, 0
- Glycosphingolipid biosynthesis - ganglio series: 1, 0
- hypusine biosynthesis: 1, 0
- UREA CYCLE: 1, 0
- vancomycin resistance I: 1, 0
- Ascorbate and aldarate metabolism: 1, 0
- Biosynthesis of unsaturated fatty acids: 1, 0
- Styrene degradation: 1, 0
- superpathway of cytosolic glycolysis (plants), pyruvate dehydrogenase and TCA cycle: 1, 0
- palmitate biosynthesis I (animals and fungi): 1, 0
- superpathway of branched chain amino acid biosynthesis: 1, 0
- spermine and spermidine degradation I: 1, 0
- superpathway of phospholipid biosynthesis I (bacteria): 1, 0
- Flavone and flavonol biosynthesis: 1, 0
- sulfide oxidation III (persulfide dioxygenase): 1, 0
- Polyketide sugar unit biosynthesis: 1, 0
- ATP biosynthesis: 1, 0
- L-leucine degradation I: 1, 0

Biomass reaction Biomass_Bacteria: 54.613 H2O + 59.98 ATP + 0.001787 NAD + 4.5e-05 NADH + 0.000335 NADPH + 0.000112 NADP + 0.000168 CoA + 0.01128 NH3 + 0.000223 FAD + 0.000223 Pyridoxal phosphate + 0.000223 S-Adenosyl-L-methionine + 0.000279 Acetyl-CoA + 0.2557 L-Glutamate + 0.000223 Heme + 0.003008 Mn2+ + 0.5953 Glycine + 0.003008 Zn2+ + 0.4991 L-Alanine + 0.2091 GTP + 0.3334 L-Lysine + 0.2342 L-Aspartate + 0.000223 GSH + 0.00376 Sulfate + 0.2874 L-Arginine + 0.1298 CTP + 0.2557 L-Glutamine + 0.2097 L-Serine + 0.000223 TPP + 0.003008 Cu2+ + 0.1493 L-Methionine + 0.1401 UTP + 0.004512 Ca2+ + 0.05523 L-Tryptophan + 0.18 L-Phenylalanine + 0.134 L-Tyrosine + 3.1e-05 Malonyl-CoA + 9.8e-05 Succinyl-CoA + 0.08899 L-Cysteine + 0.000223 Tetrahydrofolate + 0.004512 Cl- + 0.4378 L-Leucine + 0.02481 dATP + 0.03327 Putrescine + 0.0921 L-Histidine + 0.000223 5-10-Methylenetetrahydrofolate + 0.2148 L-Proline + 0.2342 L-Asparagine + 0.003008 Co2+ + 0.4119 L-Valine + 0.2465 L-Threonine + 0.000223 10-Formyltetrahydrofolate + 0.000223 Chorismate + 0.000223 Riboflavin + 0.02561 dGTP + 0.007519 Mg + 0.006744 Spermidine + 0.2823 L-Isoleucine + 0.000223 5-Methyltetrahydrofolate + 0.02561 dCTP + 0.02481 TTP + 0.000223 Siroheme + 5.5e-05 Bactoprenyl diphosphate + 0.006767 Fe2+ + 0.006767 fe3 + 0.001345 two linked disacharide tripeptide murein units (uncrosslinked, middle of chain) + 0.000605 two disacharide linked murein units, tripeptide crosslinked tetrapeptide (A2pm->D-ala) (middle of chain) + 0.005381 two linked disacharide tetrapeptide murein units (uncrosslinked, middle of chain) + 0.005448 two disacharide linked murein units, tetrapeptide corsslinked tetrapeptide (A2pm->D-ala) (middle of chain) + 0.000673 three disacharide linked murein units (tetrapeptide crosslinked tetrapeptide (A2pm->D-ala) & tetrapeptide corsslinked tetrapeptide (A2pm->D-ala)) (middle of chain) => 59.81 ADP + 58.8062 Phosphate + 0.7498 PPi + 59.81 H+ + Biomass